Coenzyme A biosynthesis in Bifidobacterium lemurum

Class: Cofactor biosynthesis. Proteins placed by automatic annotation (unreviewed entries).

Sub-pathway: CoA from (R)-pantothenate
Step 1 of 5: pantothenate kinase (EC 2.7.1.33). Genes: coaX (BLEM_0707, A0A261FSJ7)
  (R)-pantothenate + ATP = (R)-4'-phosphopantothenate + ADP + H(+) [RHEA:16373]
Step 4 of 5: pantetheine-phosphate adenylyltransferase (EC 2.7.7.3). Genes: coaD (BLEM_1597, A0A261FPP8)
  (R)-4'-phosphopantetheine + ATP + H(+) = 3'-dephospho-CoA + diphosphate [RHEA:19801]
Step 5 of 5: dephospho-CoA kinase (EC 2.7.1.24). Genes: coaE (BLEM_1002, A0A261FUM5)
  3'-dephospho-CoA + ATP = ADP + CoA + H(+) [RHEA:18245]
